# Predicted complex ATF4-CEBPB-TBC1D25
Organism: Homo sapiens
Complex Portal accession: CPX-25455

Components:
1. CEBPB (CCAAT/enhancer-binding protein beta, UniProt P17676)
2. ATF4 (Cyclic AMP-dependent transcription factor ATF-4, UniProt P18848)
3. TBC1D25 (TBC1 domain family member 25, UniProt Q3MII6)

hu.MAP: huMAP3_09759.1
Evidence: machine learning method evidence used in automatic assertion (ECO:0008004)